AGORA2 Succinatimonas hippei YIT 12066: Tetrahydrobiopterin metabolism
Organism: Succinatimonas hippei YIT 12066
3 reactions and 2 genes.

1. 6, 7-Dihydropteridine Reductase (DHPR), EC 1.5.1.34
   6,7-dihydrobiopterin + proton + Nicotinamide adenine dinucleotide - reduced => Nicotinamide adenine dinucleotide + 5,6,7,8-tetrahydrobiopterin  (cytosol)
   Genes: 762983.3.peg.720

2. GTP Cyclohydrolase I (GTPCI), EC 3.5.4.16
   GTP + Water => 7,8-dihydroneopterin 3-triphosphate(4-) + Formate + proton  (cytosol)
   Genes: 762983.3.860_1.peg

3. NADPH:6, 7-Dihydropteridine Oxidoreductase Ec:1.5.1.34 (r0398)
   6,7-dihydrobiopterin + proton + Nicotinamide adenine dinucleotide phosphate - reduced => Nicotinamide adenine dinucleotide phosphate + 5,6,7,8-tetrahydrobiopterin  (cytosol)
   Genes: 762983.3.peg.720